A KEGG organism pathway
Organism: Entomospira entomophila (Prokaryotes > Bacteria > Spirochaetota > Entomospira)
Genes are placed on KEGG's reference pathway by orthology. The organism may not use every step.
Only part of this genome's gene assignments is listed here.

## Reactions
- Hexanoyl-CoA => trans-Hex-2-enoyl-CoA. Hexanoyl-CoA + FAD <=> trans-Hex-2-enoyl-CoA + FADH2 (R04751, EC 1.3.8.1). Catalysed by butyryl-CoA dehydrogenase: PVA45_06315.
- Butanoyl-CoA => Crotonoyl-CoA. Butanoyl-CoA + FAD <=> FADH2 + Crotonoyl-CoA (R01175, EC 1.3.8.1). Catalysed by butyryl-CoA dehydrogenase: PVA45_06315.

This pathway is Fatty acid degradation - Entomospira entomophila.
KEGG pathway eet00071
Class: Metabolism > Lipid metabolism
